Organism: Hydrogenophaga pseudoflava. Proteins placed by automatic annotation (unreviewed entries).

Member: UDP-N-acetylmuramate L-alanyl-gamma-D-glutamyl-meso-2,6-diaminoheptanedioate ligase (EC 6.3.2.45). Genes: mpl (HPF_04145, A0A4P6WZK6)
  UDP-N-acetyl-alpha-D-muramate + L-alanyl-gamma-D-glutamyl-meso-2,6-diaminopimelate + ATP = UDP-N-acetyl-alpha-D-muramoyl-L-alanyl-gamma-D-glutamyl-meso-2,6-diaminopimelate + ADP + phosphate + H(+) [RHEA:29563]
Other members. Genes: nagZ (HPF_18625, A0A4P6X4D9)

Pathway: peptidoglycan recycling (cell wall biogenesis) in Hydrogenophaga pseudoflava.
